Klebsiella pneumoniae BK13043

Carbohydrate-active enzymes of this genome, by CAZy family (locus or protein name [GenBank protein]).
Taxonomy ID: 573
Lineage: cellular organisms; Bacteria; Pseudomonadati; Pseudomonadota; Gammaproteobacteria; Enterobacterales; Enterobacteriaceae; Klebsiella; complex; Klebsiella pneumoniae
Glycoside Hydrolases (GH) in 73 proteins; GlycosylTransferases (GT) in 44 proteins; Polysaccharide Lyases (PL) in 1 proteins; Carbohydrate Esterases (CE) in 5 proteins; Carbohydrate-Binding Modules (CBM) in 13 proteins

GH1 (8): B9G35_22745 [ARS96095.1]; B9G35_22835 [ARS96112.1]; B9G35_23695 [ARS96277.1]; B9G35_15975 [ARS94861.1]; B9G35_19895 [ARS95570.1]; B9G35_24130 [ARS96358.1]; B9G35_21170 [ARS95806.1]; B9G35_09415 [ARS93644.1]
GH2 (2): B9G35_14020 (LacZ) [ARS94493.1]; B9G35_28595 (LacZ) [ARS97400.1]
GH3 (2): B9G35_19860 [ARS95563.1]; B9G35_10975 [ARS93927.1]
GH4 (8): B9G35_14460 [ARS94575.1]; B9G35_03345 [ARS97126.1]; B9G35_28110 [ARS97098.1]; B9G35_02615 [ARS92408.1]; B9G35_12465 [ARS94200.1]; B9G35_11650 [ARS94053.1]; B9G35_00020 [ARS91943.1]; B9G35_00395 [ARS92013.1]
GH5+CBM35 (1): B9G35_22840 [ARS96113.1]
GH8 (2): B9G35_27430 [ARS96976.1]; B9G35_27390 [ARS97333.1]
GH13 (4): B9G35_15320 [ARS94735.1]; B9G35_27695 [ARS97021.1]; B9G35_18425 [ARS95307.1]; B9G35_03355 [ARS92544.1]
GH18 (1): B9G35_11435 [ARS94013.1]
GH19 (1): B9G35_21235 [ARS95819.1]
GH23 (6): B9G35_24470 [ARS96423.1]; B9G35_21735 [ARS95912.1]; B9G35_04445 [ARS97136.1]; B9G35_17800 (EmtA) [ARS95192.1]; B9G35_02290 [ARS92348.1]; B9G35_12780 [ARS94260.1]
GH23+CBM50+CBM50 (1): B9G35_05705 [ARS92965.1]
GH24 (4): B9G35_22150 [ARS95987.1]; B9G35_07245 [ARS93254.1]; B9G35_09710 [ARS93700.1]; B9G35_12675 [ARS94241.1]
GH31 (3): B9G35_28120 [ARS97100.1]; B9G35_09445 [ARS93649.1]; B9G35_00030 [ARS91945.1]
GH32 (2): B9G35_23755 [ARS97306.1]; B9G35_07600 [ARS93319.1]
GH33 (1): B9G35_14135 [ARS94514.1]
GH36 (1): B9G35_00985 [ARS92122.1]
GH37 (2): B9G35_27325 (TreF) [ARS96957.1]; B9G35_17790 (TreA) [ARS95190.1]
GH42 (1): B9G35_06805 [ARS93171.1]
GH43 (1): B9G35_05115 [ARS92863.1]
GH43+CBM91 (2): B9G35_24895 [ARS96501.1]; B9G35_03720 [ARS92608.1]
GH53 (1): B9G35_06800 [ARS93170.1]
GH77 (1): B9G35_26895 [ARS96875.1]
GH78 (1): B9G35_15595 [ARS94788.1]
GH102 (1): B9G35_23335 [ARS96209.1]
GH103 (1): B9G35_22660 [ARS96078.1]
GH105 (1): B9G35_18260 [ARS95277.1]
GH108 (1): B9G35_12100 [ARS94138.1]
GH186 (2): B9G35_10760 (MdoG) [ARS97193.1]; B9G35_15885 (MdoD) [ARS94843.1]
GHnc (6): B9G35_29820 [ARS97601.1]; B9G35_27685 [ARS97019.1]; B9G35_18820 [ARS95375.1]; B9G35_24720 [ARS96470.1]; B9G35_28870 [ARS97447.1]; B9G35_10930 [ARS97196.1]
GT2 (13): B9G35_27400 (BcsA) [ARS96970.1]; B9G35_19435 [ARS95487.1]; B9G35_19550 [ARS95509.1]; B9G35_19445 [ARS95489.1]; B9G35_27450 [ARS96980.1]; B9G35_27900 [ARS97060.1]; B9G35_27890 [ARS97058.1]; B9G35_19555 [ARS95510.1]; B9G35_27210 [ARS96936.1]; B9G35_27825 [ARS97047.1]; B9G35_19455 [ARS95491.1]; B9G35_02670 [ARS92416.1]; B9G35_10765 [ARS93888.1]
GT4 (3): B9G35_19450 [ARS95490.1]; B9G35_27885 [ARS97057.1]; B9G35_27880 [ARS97056.1]
GT5 (1): B9G35_26950 [ARS96886.1]
GT9 (5): B9G35_27865 (fragment) [ARS97338.1]; B9G35_27845 [ARS97051.1]; B9G35_27875 [ARS97055.1]; B9G35_27850 [ARS97052.1]; B9G35_11325 [ARS93991.1]
GT19 (1): B9G35_05550 [ARS92944.1]
GT20 (1): B9G35_18275 [ARS95280.1]
GT26 (1): B9G35_01485 [ARS92210.1]
GT28 (1): B9G35_05015 [ARS92843.1]
GT30 (1): B9G35_27895 [ARS97059.1]
GT35 (2): B9G35_26900 [ARS96876.1]; B9G35_26945 [ARS96885.1]
GT51 (4): B9G35_21565 [ARS95882.1]; B9G35_25925 [ARS96697.1]; B9G35_26800 [ARS96857.1]; B9G35_05390 [ARS92914.1]
GT56 (1): B9G35_01475 [ARS92208.1]
GT73 (1): B9G35_27855 [ARS97053.1]
GT83 (1): B9G35_27195 [ARS96933.1]
GT111+GT8 (1): B9G35_19465 [ARS95493.1]
GT119 (2): B9G35_05010 [ARS92842.1]; B9G35_08475 [ARS93483.1]
GT120 (1): B9G35_01480 [ARS92209.1]
GT121 (1): B9G35_27860 [ARS97337.1]
GT122 (1): B9G35_19495 [ARS95498.1]
GTnc (1): B9G35_19500 [ARS95499.1]
PL22 (1): B9G35_23780 [ARS96293.1]
CE4 (1): B9G35_15055 [ARS94684.1]
CE4+GH153 (1): B9G35_02675 (PgaB) [ARS97123.1]
CE8 (1): B9G35_09100 [ARS93584.1]
CE9 (1): B9G35_08645 [ARS93507.1]
CE11 (1): B9G35_05045 [ARS92849.1]
CBM34+GH13 (1): B9G35_06360 [ARS93084.1]
CBM41+CBM48+GH13 (1): B9G35_05370 [ARS92912.1]
CBM48+GH13 (2): B9G35_26960 [ARS96888.1]; B9G35_26965 [ARS96889.1]
CBM50 (4): B9G35_23020 (NlpD) [ARS96148.1]; B9G35_18170 [ARS95259.1]; B9G35_14675 [ARS94614.1]; B9G35_24055 [ARS96343.1]